3-deoxy-D-manno-octulosonate biosynthesis in Spiribacter vilamensis

Class: Carbohydrate biosynthesis. Proteins placed by automatic annotation (unreviewed entries).

Sub-pathway: 3-deoxy-D-manno-octulosonate from D-ribulose 5-phosphate
Step 2 of 3: 3-deoxy-8-phosphooctulonate synthase (EC 2.5.1.55). Genes: kdsA (EV698_0712, A0A4V2GJ08)
  D-arabinose 5-phosphate + phosphoenolpyruvate + H2O = 3-deoxy-alpha-D-manno-2-octulosonate-8-phosphate + phosphate [RHEA:14053]
